L-lysine biosynthesis via DAP pathway in Saezia sanguinis

Class: Amino-acid biosynthesis. Proteins placed by automatic annotation (unreviewed entries).

Sub-pathway: (S)-tetrahydrodipicolinate from L-aspartate
Step 1 of 4: aspartate kinase (EC 2.7.2.4). Genes: lysC (CUZ56_00306, A0A433SGE8)
  L-aspartate + ATP = 4-phospho-L-aspartate + ADP [RHEA:23776]
Step 2 of 4: aspartate-semialdehyde dehydrogenase (EC 1.2.1.11). Genes: asd (CUZ56_00814, A0A433SI83)
  L-aspartate 4-semialdehyde + phosphate + NADP(+) = 4-phospho-L-aspartate + NADPH + H(+) [RHEA:24284]
Step 3 of 4: 4-hydroxy-tetrahydrodipicolinate synthase (EC 4.3.3.7). Genes: dapA (CUZ56_01581, A0A433SDH7)
  L-aspartate 4-semialdehyde + pyruvate = (2S,4S)-4-hydroxy-2,3,4,5-tetrahydrodipicolinate + H2O + H(+) [RHEA:34171]
Step 4 of 4: 4-hydroxy-tetrahydrodipicolinate reductase (EC 1.17.1.8). Genes: dapB (CUZ56_00985, A0A433SE79)
  (S)-2,3,4,5-tetrahydrodipicolinate + NADP(+) + H2O = (2S,4S)-4-hydroxy-2,3,4,5-tetrahydrodipicolinate + NADPH + H(+) [RHEA:35331]
  (S)-2,3,4,5-tetrahydrodipicolinate + NAD(+) + H2O = (2S,4S)-4-hydroxy-2,3,4,5-tetrahydrodipicolinate + NADH + H(+) [RHEA:35323]

Sub-pathway: LL-2,6-diaminopimelate from (S)-tetrahydrodipicolinate (succinylase route)
Step 1 of 3: 2,3,4,5-tetrahydropyridine-2,6-dicarboxylate N-succinyltransferase (EC 2.3.1.117). Genes: dapD (CUZ56_02233, A0A433SBP8)
  (S)-2,3,4,5-tetrahydrodipicolinate + succinyl-CoA + H2O = (S)-2-succinylamino-6-oxoheptanedioate + CoA [RHEA:17325]
Step 3 of 3: succinyl-diaminopimelate desuccinylase (EC 3.5.1.18). Genes: dapE_2 (CUZ56_02235, A0A433SBP7)
  N-succinyl-(2S,6S)-2,6-diaminopimelate + H2O = (2S,6S)-2,6-diaminopimelate + succinate [RHEA:22608]

Sub-pathway: DL-2,6-diaminopimelate from LL-2,6-diaminopimelate
Step 1 of 1: diaminopimelate epimerase (EC 5.1.1.7). Genes: dapF (CUZ56_00872, A0A433SDZ3)
  (2S,6S)-2,6-diaminopimelate = meso-2,6-diaminopimelate [RHEA:15393]

Sub-pathway: L-lysine from DL-2,6-diaminopimelate
Step 1 of 1: diaminopimelate decarboxylase (EC 4.1.1.20). Genes: lysA (CUZ56_00875, A0A433SDX3)
  meso-2,6-diaminopimelate + H(+) = L-lysine + CO2 [RHEA:15101]
